Pathway: Caprolactam degradation - Marinobacter flavimaris
KEGG pathway mfli00930
Organism: Marinobacter flavimaris (Prokaryotes > Bacteria > other Gammaproteobacteria > Marinobacter)
Derived from the reference map by orthology, which does not show that the pathway is active here.
Only part of this genome's gene assignments is listed here.
Class: Metabolism > Xenobiotics biodegradation and metabolism

Reactions
  5-Carboxy-2-pentenoyl-CoA => (3S)-3-Hydroxyadipyl-CoA. 5-Carboxy-2-pentenoyl-CoA + H2O <=> (3S)-3-Hydroxyadipyl-CoA (R06942, EC 4.2.1.17). Catalysed by 3-hydroxyacyl-CoA dehydrogenase / enoyl-CoA hydratase / 3-hydroxybutyryl-CoA epimerase / enoyl-CoA isomerase: fadB (ACGK9W_05105).
  (3S)-3-Hydroxyadipyl-CoA => 3-Oxoadipyl-CoA. (3S)-3-Hydroxyadipyl-CoA + NAD+ <=> 3-Oxoadipyl-CoA + NADH + H+ (R06941, EC 1.1.1.35). Catalysed by 3-hydroxyacyl-CoA dehydrogenase / enoyl-CoA hydratase / 3-hydroxybutyryl-CoA epimerase / enoyl-CoA isomerase: fadB.
